A KEGG organism pathway
Organism: Yersinia frederiksenii (Prokaryotes > Bacteria > Enterobacteria > Yersinia)
The steps and any description are KEGG's general ones. This genome's genes are matched to them by orthology.

## Reaction sequence 1 (genes listed for only part of it)
(1) L-Glutamate => 4-Aminobutanoate. L-Glutamate <=> 4-Aminobutanoate + CO2 (R00261, EC 4.1.1.15). Catalysed by glutamate decarboxylase: AW19_2696.
(2) 4-Aminobutanoate <=> Succinate semialdehyde. Reaction R01648 or R10178. No gene is listed for this step.
(3) Succinate semialdehyde => Succinate. Succinate semialdehyde + NAD+ + H2O <=> Succinate + NADH + H+ (R00713, EC 1.2.1.16). Catalysed by succinate-semialdehyde dehydrogenase / glutarate-semialdehyde dehydrogenase: AW19_2806. Alternatively: Succinate semialdehyde + NADP+ + H2O <=> Succinate + NADPH + H+ (R00714, EC 1.2.1.16, 1.2.1.79). Catalysed by succinate-semialdehyde dehydrogenase / glutarate-semialdehyde dehydrogenase: AW19_2806.

## Further reactions
L-Glutamate <=> Ammonia + 2-Oxoglutarate. L-Glutamate + NADP+ + H2O <=> 2-Oxoglutarate + Ammonia + NADPH + H+ (R00248, EC 1.4.1.13, 1.4.1.4). Catalysed by glutamate dehydrogenase (NADP+): gdhA (AW19_3403); glutamate synthase (NADPH) large chain: gltB (AW19_2753); glutamate synthase (NADPH) small chain: gltD (AW19_2754).
L-Glutamine + 2-Oxoglutarate => L-Glutamate. 2 L-Glutamate + NADP+ <=> L-Glutamine + 2-Oxoglutarate + NADPH + H+ (R00114, EC 1.4.1.13). Catalysed by glutamate synthase (NADPH) large chain: gltB; glutamate synthase (NADPH) small chain: gltD.
L-Glutamate => L-Glutamine. ATP + L-Glutamate + Ammonia <=> ADP + Orthophosphate + L-Glutamine (R00253, EC 6.3.1.2). Catalysed by glutamine synthetase: glnA (AW19_3222).
L-Glutamine => Ammonia + L-Glutamate. L-Glutamine + H2O <=> L-Glutamate + Ammonia (R00256, EC 3.5.1.2, 6.3.5.5). Catalysed by glutaminase: glsA (AW19_2422), glsA (AW19_2694), glsA (AW19_950); carbamoyl-phosphate synthase large subunit: carB (AW19_3964); carbamoyl-phosphate synthase small subunit: carA (AW19_3963).
L-Glutamine => Carbamoyl phosphate. 2 ATP + L-Glutamine + HCO3- + H2O <=> 2 ADP + Orthophosphate + L-Glutamate + Carbamoyl phosphate (R00575, EC 6.3.5.5). Catalysed by carbamoyl-phosphate synthase large subunit: carB; carbamoyl-phosphate synthase small subunit: carA.
2-Oxoglutaramate => 2-Oxoglutarate. 2-Oxoglutaramate + H2O <=> 2-Oxoglutarate + Ammonia (R00269, EC 3.5.1.3). Catalysed by omega-amidase: AW19_2214.
L-Glutamine => D-Glucosamine 6-phosphate. L-Glutamine + D-Fructose 6-phosphate <=> L-Glutamate + D-Glucosamine 6-phosphate (R00768, EC 2.6.1.16). Catalysed by glutamine---fructose-6-phosphate transaminase (isomerizing): glmS (AW19_3267).
L-Glutamine => 5-Phosphoribosylamine. 5-Phosphoribosylamine + Diphosphate + L-Glutamate <=> L-Glutamine + 5-Phospho-alpha-D-ribose 1-diphosphate + H2O (R01072, EC 2.4.2.14). Catalysed by amidophosphoribosyltransferase: purF (AW19_1886).
(S)-1-Pyrroline-5-carboxylate <=> L-Glutamate. (S)-1-Pyrroline-5-carboxylate + NAD+ + 2 H2O <=> L-Glutamate + NADH + H+ (R00707, EC 1.2.1.88). Catalysed by RHH-type transcriptional regulator, proline utilization regulon repressor / proline dehydrogenase / delta 1-pyrroline-5-carboxylate dehydrogenase: putA (AW19_908).
(S)-1-Pyrroline-5-carboxylate <=> L-Glutamate. (S)-1-Pyrroline-5-carboxylate + NADP+ + 2 H2O <=> L-Glutamate + NADPH + H+ (R00708, EC 1.2.1.88). Catalysed by RHH-type transcriptional regulator, proline utilization regulon repressor / proline dehydrogenase / delta 1-pyrroline-5-carboxylate dehydrogenase: putA.
L-Alanine <=> Pyruvate. L-Alanine + 2-Oxoglutarate <=> Pyruvate + L-Glutamate (R00258, EC 2.6.1.2). Catalysed by alanine-synthesizing transaminase: AW19_1863.
2-Oxosuccinamate => Oxaloacetate. 2-Oxosuccinamate + H2O <=> Oxaloacetate + Ammonia (R00348, EC 3.5.1.3). Catalysed by omega-amidase: AW19_2214.
L-Aspartate <=> Oxaloacetate. L-Aspartate + 2-Oxoglutarate <=> Oxaloacetate + L-Glutamate (R00355, EC 2.6.1.1). Catalysed by aspartate aminotransferase: aspC (AW19_1671).
L-Aspartate => Oxaloacetate. L-Aspartate + H2O + Oxygen <=> Oxaloacetate + Ammonia + Hydrogen peroxide (R00357, EC 1.4.3.16). Catalysed by L-aspartate oxidase: nadB (AW19_156).
L-Aspartate => L-Asparagine. ATP + L-Aspartate + Ammonia <=> AMP + Diphosphate + L-Asparagine (R00483, EC 6.3.1.1). Catalysed by aspartate--ammonia ligase: asnA (AW19_3252).
L-Asparagine => L-Aspartate. L-Asparagine + H2O <=> L-Aspartate + Ammonia (R00485, EC 3.5.1.1). Catalysed by L-asparaginase: ansA (AW19_1089), ansB (AW19_1696).
L-Aspartate => Fumarate. L-Aspartate <=> Fumarate + Ammonia (R00490, EC 4.3.1.1). Catalysed by aspartate ammonia-lyase: aspA (AW19_3725).
L-Aspartate <=> L-Asparagine. ATP + L-Aspartate + L-Glutamine + H2O <=> AMP + Diphosphate + L-Asparagine + L-Glutamate (R00578, EC 6.3.5.4). Catalysed by asparagine synthase (glutamine-hydrolysing): asnB (AW19_474).
L-Aspartate => N6-(1,2-Dicarboxyethyl)-AMP. GTP + IMP + L-Aspartate <=> GDP + Orthophosphate + N6-(1,2-Dicarboxyethyl)-AMP (R01135, EC 6.3.4.4). Catalysed by adenylosuccinate synthase: purA (AW19_3758).
N6-(1,2-Dicarboxyethyl)-AMP => Fumarate. N6-(1,2-Dicarboxyethyl)-AMP <=> Fumarate + AMP (R01083, EC 4.3.2.2). Catalysed by adenylosuccinate lyase: purB (AW19_1549).
L-Aspartate => N-Carbamoyl-L-aspartate. Carbamoyl phosphate + L-Aspartate <=> Orthophosphate + N-Carbamoyl-L-aspartate (R01397, EC 2.1.3.2). Catalysed by aspartate carbamoyltransferase catalytic subunit: pyrB (AW19_2783); aspartate carbamoyltransferase regulatory subunit: pyrI (AW19_2784).
L-Aspartate => N-(L-Arginino)succinate. ATP + L-Citrulline + L-Aspartate <=> AMP + Diphosphate + N-(L-Arginino)succinate (R01954, EC 6.3.4.5). Catalysed by argininosuccinate synthase: argG (AW19_750).
N-(L-Arginino)succinate => Fumarate. N-(L-Arginino)succinate <=> Fumarate + L-Arginine (R01086, EC 4.3.2.1). Catalysed by argininosuccinate lyase: argH (AW19_3089).

Name of this pathway: Alanine, aspartate and glutamate metabolism - Yersinia frederiksenii
KEGG pathway yfr00250
Class: Metabolism > Amino acid metabolism
